Rsl24d1
Organism: Mus musculus (translated from human by orthology)
Identifier: Q99L28
Protein name: Probable ribosome biogenesis protein RLP24

Regulation collected from pathway and interaction resources:
1. Foxp3 (Forkhead box protein P3) regulates transcription of Rsl24d1 [HTRIdb; PMID 20554955]
2. Binding partners, no direction known: Dnmt3l [HPRD, HuRI, IntAct, SPIKE; PMID 16189514, 25416956, 32296183]